7,8-dihydroneopterin triphosphate biosynthesis in Saccharomonospora azurea NA-128

Class: Cofactor biosynthesis. Proteins placed by automatic annotation (unreviewed entries).

Sub-pathway: 7,8-dihydroneopterin triphosphate from GTP
Step 1 of 1: GTP cyclohydrolase I (EC 3.5.4.16). Genes: folE (SacazDRAFT_02327, H8G5P4)
  GTP + H2O = 7,8-dihydroneopterin 3'-triphosphate + formate + H(+) [RHEA:17473]
